A KEGG organism pathway
Organism: Zymomonas mobilis subsp. mobilis CP4 = NRRL B-14023 (Prokaryotes > Bacteria > Alphaproteobacteria > Zymomonas)
Genes are placed on KEGG's reference pathway by orthology. The organism may not use every step.

Reactions
  L-Tyrosine <=> 3-(4-Hydroxyphenyl)pyruvate. L-Tyrosine + 2-Oxoglutarate <=> 3-(4-Hydroxyphenyl)pyruvate + L-Glutamate (R00734, EC 2.6.1.1, 2.6.1.57, 2.6.1.9). Catalysed by aspartate aminotransferase: ZCP4_0928; histidinol-phosphate aminotransferase: ZCP4_0718, ZCP4_0854, ZCP4_1215; aromatic-amino-acid transaminase: ZCP4_0378.
  Succinate semialdehyde => Succinate. Succinate semialdehyde + NAD+ + H2O <=> Succinate + NADH + H+ (R00713, EC 1.2.1.16). Catalysed by succinate-semialdehyde dehydrogenase / glutarate-semialdehyde dehydrogenase: ZCP4_1414, ZCP4_1833.
  Succinate semialdehyde => Succinate. Succinate semialdehyde + NADP+ + H2O <=> Succinate + NADPH + H+ (R00714, EC 1.2.1.16, 1.2.1.79). Catalysed by succinate-semialdehyde dehydrogenase / glutarate-semialdehyde dehydrogenase: ZCP4_1414, ZCP4_1833.
  3,4-Dihydroxyphenylethyleneglycol <=> 3,4-Dihydroxymandelaldehyde. 3,4-Dihydroxyphenylethyleneglycol + NAD+ <=> 3,4-Dihydroxymandelaldehyde + NADH + H+ (R04880, EC 1.1.1.1). Catalysed by S-(hydroxymethyl)glutathione dehydrogenase / alcohol dehydrogenase: ZCP4_1441; alcohol dehydrogenase, propanol-preferring: ZCP4_0094; alcohol dehydrogenase: ZCP4_1561.

The pathway described above: Tyrosine metabolism - Zymomonas mobilis subsp. mobilis CP4 = NRRL B-14023
KEGG pathway zmi00350
Class: Metabolism > Amino acid metabolism
